Organism: Pisum sativum
Source: MapMan bin assignment (PLAZA 5.0)

Genes assigned to this bin (4):
Psat3g124200, Psat5g157400, Psat6g059120, Psat7g247400

MapMan bin: Phytohormone action > ethylene > biosynthesis > regulatory substrate adaptor of CUL3-BTB E3 ubiquitin ligase (ETO)
Identifier: 11.5.1.3
Parent bin: Phytohormone action > ethylene > biosynthesis
